Pathway: Citrate cycle (TCA cycle) - Thermanaerovibrio acidaminovorans
KEGG pathway tai00020
Organism: Thermanaerovibrio acidaminovorans (Prokaryotes > Bacteria > Synergistota > Thermanaerovibrio)
Genes are placed on KEGG's reference pathway by orthology. The organism may not use every step.
Class: Metabolism > Carbohydrate metabolism

## Citrate cycle (TCA cycle, Krebs cycle) (module M00009, partly present)
(1) Acetyl-CoA + Oxaloacetate <=> Citrate. Reaction R00351. No gene is listed for this step.
(2) Citrate <=> Isocitrate. Citrate <=> cis-Aconitate + H2O (R01325, EC 4.2.1.3). Catalysed by aconitate hydratase A / 2-methylisocitrate dehydratase: Taci_0020. Then: Isocitrate <=> cis-Aconitate + H2O (R01900, EC 4.2.1.3). Catalysed by aconitate hydratase A / 2-methylisocitrate dehydratase: Taci_0020. Alternatively: Citrate <=> Isocitrate (R01324, EC 4.2.1.3). Catalysed by aconitate hydratase A / 2-methylisocitrate dehydratase: Taci_0020.
(3) Isocitrate => 2-Oxoglutarate. Isocitrate + NADP+ <=> Oxalosuccinate + NADPH + H+ (R01899, EC 1.1.1.42). Catalysed by isocitrate dehydrogenase: Taci_0021. Then: Oxalosuccinate <=> 2-Oxoglutarate + CO2 (R00268, EC 1.1.1.42). Catalysed by isocitrate dehydrogenase: Taci_0021. Alternatively: Isocitrate + NADP+ <=> 2-Oxoglutarate + CO2 + NADPH + H+ (R00267, EC 1.1.1.42). Catalysed by isocitrate dehydrogenase: Taci_0021.
(4) 2-Oxoglutarate + Enzyme N6-(lipoyl)lysine => [Dihydrolipoyllysine-residue succinyltransferase] S-succinyldihydrolipoyllysine. Reaction R00621 then R03316 or R01700. No gene is listed for this step.
(5) [Dihydrolipoyllysine-residue succinyltransferase] S-succinyldihydrolipoyllysine <=> Succinyl-CoA + Enzyme N6-(dihydrolipoyl)lysine. Reaction R02570. No gene is listed for this step.
(6) Enzyme N6-(dihydrolipoyl)lysine <=> Enzyme N6-(lipoyl)lysine. Reaction R07618. No gene is listed for this step.
* Alternative to steps 4-5: 2-Oxoglutarate <=> Succinyl-CoA. 2 Reduced ferredoxin + Succinyl-CoA + CO2 + 2 H+ <=> 2 Oxidized ferredoxin + 2-Oxoglutarate + CoA (R01197, EC 1.2.7.11, 1.2.7.3). Catalysed by 2-oxoglutarate/2-oxoacid ferredoxin oxidoreductase subunit alpha: Taci_0587, Taci_0614, Taci_0966; 2-oxoglutarate/2-oxoacid ferredoxin oxidoreductase subunit beta: Taci_0586, Taci_0615, Taci_0965; 2-oxoglutarate ferredoxin oxidoreductase subunit delta: Taci_0588, Taci_0967; 2-oxoglutarate ferredoxin oxidoreductase subunit gamma: Taci_0585, Taci_0964.
(7) Succinyl-CoA <=> Succinate. Succinyl-CoA + Acetate <=> Acetyl-CoA + Succinate (R10343, EC 2.8.3.18). Catalysed by succinyl-CoA:acetate CoA-transferase: Taci_0301.
(8) Succinate <=> Fumarate. Reaction R02164. No gene is listed for this step.
(9) Fumarate <=> (S)-Malate. (S)-Malate <=> Fumarate + H2O (R01082, EC 4.2.1.2). Catalysed by fumarate hydratase subunit alpha: Taci_0302; fumarate hydratase subunit beta: Taci_0303.
(10) (S)-Malate => Oxaloacetate. Reaction R00342 or R00361. No gene is listed for this step.

## Further reactions
* Pyruvate <=> Acetyl-CoA. 2 Reduced ferredoxin + Acetyl-CoA + CO2 + 2 H+ <=> 2 Oxidized ferredoxin + Pyruvate + CoA (R01196, EC 1.2.7.1, 1.2.7.11). Catalysed by 2-oxoglutarate/2-oxoacid ferredoxin oxidoreductase subunit alpha: Taci_0587, Taci_0614, Taci_0966; 2-oxoglutarate/2-oxoacid ferredoxin oxidoreductase subunit beta: Taci_0586, Taci_0615, Taci_0965; pyruvate-ferredoxin/flavodoxin oxidoreductase: Taci_1436.

## Modules complete in this genome
* Pyruvate oxidation, pyruvate => acetyl-CoA (M00307)
